Organism: Mycobacterium shimoidei. Proteins placed by automatic annotation (unreviewed entries).

Sub-pathway: L-seryl-tRNA(Sec) from L-serine and tRNA(Sec)
Step 1 of 1: serine--tRNA ligase (EC 6.1.1.11). Genes: serS (MSP7336_01194, A0A375YW54)
  tRNA(Ser) + L-serine + ATP = L-seryl-tRNA(Ser) + AMP + diphosphate + H(+) [RHEA:12292]
  tRNA(Sec) + L-serine + ATP = L-seryl-tRNA(Sec) + AMP + diphosphate + H(+) [RHEA:42580]

Pathway: selenocysteinyl-tRNA(Sec) biosynthesis (aminoacyl-trna biosynthesis) in Mycobacterium shimoidei.
